Isopentenyl diphosphate biosynthesis via mevalonate pathway in Lacticaseibacillus thailandensis DSM 22698 = JCM 13996

Class: Isoprenoid biosynthesis. Proteins placed by automatic annotation (unreviewed entries).

Other members. Genes: FD19_GL000051 (A0A0R2C8U9), FD19_GL000408 (A0A0R2C965)
